# Galactose metabolism - Angustibacter sp. McL0619
KEGG pathway angu00052
Organism: Angustibacter sp. McL0619
Projected from a reference pathway through KEGG orthologs, so not all of it need apply to this organism.
Only part of this genome's gene assignments is listed here.
Class: Metabolism > Carbohydrate metabolism

Reactions
- D-Glucose 1-phosphate <=> alpha-D-Glucose 6-phosphate (R00959, EC 5.4.2.2). Catalysed by phosphoglucomutase: pgm (ACPPVT_15200).
